# Nucleotide excision repair - Candidatus Contubernalis alkaliaceticus
KEGG pathway calk03420
Organism: Candidatus Contubernalis alkaliaceticus (Prokaryotes > Bacteria > other Bacillota > Contubernalis)
Derived from the reference map by orthology, which does not show that the pathway is active here.
Class: Genetic Information Processing > Replication and repair

Genes:
mfd (HUE98_00555): transcription-repair coupling factor [K03723; EC 5.6.2.4]
uvrA (HUE98_00980): excinuclease ABC subunit UvrA [K03701]
uvrA (HUE98_09555): excinuclease ABC subunit UvrA [K03701]
uvrB (HUE98_00975): excinuclease ABC subunit UvrB [K03702]
uvrC (HUE98_00985): excinuclease ABC subunit UvrC [K03703]
HUE98_03965: UvrD-helicase domain-containing protein [K03657; EC 5.6.2.4]
pcrA (HUE98_05110): DNA helicase PcrA [K03657; EC 5.6.2.4]
ligA (HUE98_05115): NAD-dependent DNA ligase LigA [K01972; EC 6.5.1.2]
